# Hydrogenophaga sp. RAC07

Carbohydrate-active enzymes of this genome, by CAZy family (locus or protein name [GenBank protein]).
Taxonomy ID: 1842537
Lineage: cellular organisms; Bacteria; Pseudomonadati; Pseudomonadota; Betaproteobacteria; Burkholderiales; Comamonadaceae; Hydrogenophaga; unclassified Hydrogenophaga
Glycoside Hydrolases (GH) in 26 proteins; GlycosylTransferases (GT) in 37 proteins; Carbohydrate Esterases (CE) in 3 proteins; Carbohydrate-Binding Modules (CBM) in 8 proteins

GH3 (1): BSY239_2509 [AOF84681.1]
GH13 (3): BSY239_15 (TreY) [AOF85156.1]; BSY239_11 (TreS) [AOF84916.1]; BSY239_10 [AOF86429.1]
GH15 (1): BSY239_3439 [AOF84597.1]
GH23 (4): BSY239_1142 [AOF85215.1]; BSY239_3433 [AOF84027.1]; BSY239_1226 [AOF87648.1]; BSY239_3039 [AOF84383.1]
GH23+CBM50 (1): BSY239_1600 [AOF86507.1]
GH73 (1): BSY239_3165 (FlgJ) [AOF87823.1]
GH77 (1): BSY239_3561 (MalQ) [AOF86359.1]
GH102 (1): BSY239_4216 [AOF85815.1]
GH103 (2): BSY239_980 (MltB) [AOF85428.1]; BSY239_2256 [AOF83973.1]
GH171 (1): BSY239_1564 [AOF84971.1]
GH186 (1): BSY239_3527 [AOF85040.1]
GHnc (2): BSY239_16 [AOF87005.1]; BSY239_1707 [AOF86654.1]
GT2 (5): BSY239_2984 [AOF85575.1]; BSY239_3765 [AOF84367.1]; BSY239_4225 [AOF85461.1]; BSY239_3528 [AOF86127.1]; BSY239_2561 [AOF86758.1]
GT4 (10): BSY239_4258 [AOF84631.1]; BSY239_1517 [AOF85187.1]; BSY239_1731 [AOF84089.1]; BSY239_1574 [AOF85800.1]; BSY239_2993 [AOF87673.1]; BSY239_1516 [AOF86055.1]; BSY239_879 [AOF84258.1]; BSY239_4229 [AOF85401.1]; BSY239_4223 [AOF84803.1]; BSY239_1519 [AOF85725.1]
GT5 (1): BSY239_3563 (GlgA) [AOF87866.1]
GT19 (1): BSY239_1941 (LpxB) [AOF86326.1]
GT20 (1): BSY239_3440 (OtsA) [AOF86071.1]
GT25 (2): BSY239_1522 [AOF84561.1]; BSY239_2563 [AOF85414.1]
GT28 (2): BSY239_36 [AOF85462.1]; BSY239_404 (MurG) [AOF85920.1]
GT30 (2): BSY239_2569 [AOF85359.1]; BSY239_2568 [AOF87738.1]
GT35 (1): BSY239_3564 (GlgP) [AOF85454.1]
GT51 (3): BSY239_416 (MtgA) [AOF84945.1]; BSY239_994 [AOF87626.1]; BSY239_3109 [AOF86221.1]
GT84+GH189+GH94 (1): BSY239_800 [AOF84131.1]
GT104 (1): BSY239_2183 [AOF87336.1]
GT119 (2): BSY239_403 (FtsW) [AOF86431.1]; BSY239_420 (MrdB) [AOF87077.1]
GT121 (2): BSY239_1520 [AOF84600.1]; BSY239_2559 [AOF84964.1]
GTnc (3): BSY239_4262 [AOF84100.1]; BSY239_1513 [AOF86869.1]; BSY239_4273 [AOF84204.1]
CE4 (2): BSY239_2547 [AOF86906.1]; BSY239_3781 [AOF84002.1]
CE11 (1): BSY239_410 (LpxC) [AOF88143.1]
CBM48+GH13 (5): BSY239_9 (GlgB) [AOF85086.1]; BSY239_3559 (GlgB) [AOF85320.1]; BSY239_14 (TreZ) [AOF88056.1]; BSY239_3560 (GlgX) [AOF88055.1]; BSY239_13 (GlgX) [AOF87323.1]
CBM50 (2): BSY239_3915 [AOF85442.1]; BSY239_2102 [AOF85506.1]